Organism: Lepidopterella palustris CBS 459.81. Proteins placed by automatic annotation (unreviewed entries).

Sub-pathway: GMP from XMP (L-Gln route)
Step 1 of 1: GMP synthase (glutamine-hydrolyzing) (EC 6.3.5.2). Genes: K432DRAFT_321108 (A0A8E2EHE5)
  XMP + L-glutamine + ATP + H2O = GMP + L-glutamate + AMP + diphosphate + 2 H(+) [RHEA:11680]

Pathway: GMP biosynthesis (purine metabolism) in Lepidopterella palustris CBS 459.81.
